L-proline biosynthesis in Trichinella pseudospiralis

Class: Amino-acid biosynthesis. Proteins placed by automatic annotation (unreviewed entries).

Sub-pathway: L-glutamate 5-semialdehyde from L-glutamate
Step 2 of 2: glutamate-5-semialdehyde dehydrogenase (EC 1.2.1.41); glutamate 5-kinase (EC 2.7.2.11). Genes: alh-13 (T4D_4831, A0A0V1F9R1), alh-13 (T4B_13781, A0A0V1IH94)
  L-glutamate 5-semialdehyde + phosphate + NADP(+) = L-glutamyl 5-phosphate + NADPH + H(+) [RHEA:19541]
  L-glutamate + ATP = L-glutamyl 5-phosphate + ADP [RHEA:14877]

Sub-pathway: L-glutamate 5-semialdehyde from L-ornithine
Step 1 of 1: ornithine aminotransferase (EC 2.6.1.13). Genes: Oat (T4D_3097, A0A0V0YNA4), Oat (T4B_11160, A0A0V1EUB1), Oat (T4D_588, A0A0V1FPC1), Oat (T4B_9598, A0A0V1K7A9)
  a 2-oxocarboxylate + L-ornithine = L-glutamate 5-semialdehyde + an L-alpha-amino acid [RHEA:13877]

Sub-pathway: L-proline from L-glutamate 5-semialdehyde
Step 1 of 1: pyrroline-5-carboxylate reductase (EC 1.5.1.2). Genes: PROC1 (T4B_14706, A0A0V1I2G9)
  L-proline + NAD(+) = (S)-1-pyrroline-5-carboxylate + NADH + 2 H(+) [RHEA:14105]
  L-proline + NADP(+) = (S)-1-pyrroline-5-carboxylate + NADPH + 2 H(+) [RHEA:14109]

Not placed at a step:
Other members. Genes: PROC1 (T4D_15228, A0A0V1F916), PROC1 (T4B_14706, A0A0V1I234)
